A KEGG organism pathway
Organism: Thermobifida halotolerans (Prokaryotes > Bacteria > Actinomycetota > Thermobifida)
Projected from a reference pathway through KEGG orthologs, so not all of it need apply to this organism.

Reaction sequence 1:
1. Pyruvate => (S)-2-Acetolactate. (S)-2-Acetolactate + CO2 <=> 2 Pyruvate (R00226, EC 2.2.1.6). Catalysed by acetolactate synthase I/II/III large subunit: NI17_023890, NI17_005005, NI17_013855; acetolactate synthase I/III small subunit: ilvN (NI17_023895).
2. (S)-2-Acetolactate <=> 3-Hydroxy-3-methyl-2-oxobutanoic acid (R05071, EC 1.1.1.86). Catalysed by ketol-acid reductoisomerase: ilvC (NI17_023900).
3. 3-Hydroxy-3-methyl-2-oxobutanoic acid <=> (R)-2,3-Dihydroxy-3-methylbutanoate. (R)-2,3-Dihydroxy-3-methylbutanoate + NADP+ <=> 3-Hydroxy-3-methyl-2-oxobutanoic acid + NADPH + H+ (R04440, EC 1.1.1.86). Catalysed by ketol-acid reductoisomerase: ilvC.
Alternative to steps 2-3: (S)-2-Acetolactate => (R)-2,3-Dihydroxy-3-methylbutanoate. (R)-2,3-Dihydroxy-3-methylbutanoate + NADP+ <=> (S)-2-Acetolactate + NADPH + H+ (R04439, EC 1.1.1.86). Catalysed by ketol-acid reductoisomerase: ilvC.
4. (R)-2,3-Dihydroxy-3-methylbutanoate => 3-Methyl-2-oxobutanoic acid. (R)-2,3-Dihydroxy-3-methylbutanoate <=> 3-Methyl-2-oxobutanoic acid + H2O (R04441, EC 4.2.1.9). Catalysed by dihydroxy-acid dehydratase: ilvD (NI17_013720).
5. 3-Methyl-2-oxobutanoic acid => L-Valine. L-Valine + 2-Oxoglutarate <=> 3-Methyl-2-oxobutanoic acid + L-Glutamate (R01214, EC 2.6.1.42). Catalysed by branched-chain amino acid aminotransferase: NI17_023915, NI17_012970.
6. New starting compound: 2-Oxobutanoate => (S)-2-Aceto-2-hydroxybutanoate. Pyruvate + 2-Oxobutanoate <=> (S)-2-Aceto-2-hydroxybutanoate + CO2 (R08648, EC 2.2.1.6). Catalysed by acetolactate synthase I/II/III large subunit: NI17_023890, NI17_005005, NI17_013855; acetolactate synthase I/III small subunit: ilvN.
7. (S)-2-Aceto-2-hydroxybutanoate <=> (R)-3-Hydroxy-3-methyl-2-oxopentanoate (R05069, EC 1.1.1.86). Catalysed by ketol-acid reductoisomerase: ilvC.
8. (R)-3-Hydroxy-3-methyl-2-oxopentanoate <=> (R)-2,3-Dihydroxy-3-methylpentanoate. (R)-2,3-Dihydroxy-3-methylpentanoate + NADP+ <=> (R)-3-Hydroxy-3-methyl-2-oxopentanoate + NADPH + H+ (R05068, EC 1.1.1.86). Catalysed by ketol-acid reductoisomerase: ilvC.
9. (R)-2,3-Dihydroxy-3-methylpentanoate => (S)-3-Methyl-2-oxopentanoic acid. (R)-2,3-Dihydroxy-3-methylpentanoate <=> (S)-3-Methyl-2-oxopentanoic acid + H2O (R05070, EC 4.2.1.9). Catalysed by dihydroxy-acid dehydratase: ilvD.
10. (S)-3-Methyl-2-oxopentanoic acid => L-Isoleucine. L-Isoleucine + 2-Oxoglutarate <=> (S)-3-Methyl-2-oxopentanoic acid + L-Glutamate (R02199, EC 2.6.1.42). Catalysed by branched-chain amino acid aminotransferase: NI17_023915, NI17_012970.

Reaction sequence 2:
1. 3-Methyl-2-oxobutanoic acid + Acetyl-CoA => alpha-Isopropylmalate. alpha-Isopropylmalate + CoA <=> Acetyl-CoA + 3-Methyl-2-oxobutanoic acid + H2O (R01213, EC 2.3.3.13). Catalysed by 2-isopropylmalate synthase: NI17_023920, leuA (NI17_001385), NI17_008660.
2. alpha-Isopropylmalate <=> (2R,3S)-3-Isopropylmalate. alpha-Isopropylmalate <=> 2-Isopropylmaleate + H2O (R03968, EC 4.2.1.33). Catalysed by 3-isopropylmalate/(R)-2-methylmalate dehydratase large subunit: leuC (NI17_000060); 3-isopropylmalate/(R)-2-methylmalate dehydratase small subunit: leuD (NI17_000065). Then: (2R,3S)-3-Isopropylmalate <=> 2-Isopropylmaleate + H2O (R04001, EC 4.2.1.33). Catalysed by 3-isopropylmalate/(R)-2-methylmalate dehydratase large subunit: leuC; 3-isopropylmalate/(R)-2-methylmalate dehydratase small subunit: leuD.
3. (2R,3S)-3-Isopropylmalate => 4-Methyl-2-oxopentanoate. (2R,3S)-3-Isopropylmalate + NAD+ <=> (2S)-2-Isopropyl-3-oxosuccinate + NADH + H+ (R04426, EC 1.1.1.85). Catalysed by 3-isopropylmalate dehydrogenase: NI17_023910. Then: 4-Methyl-2-oxopentanoate + CO2 <=> (2S)-2-Isopropyl-3-oxosuccinate (R01652). Non-enzymatic.

Reaction sequence 3 (genes listed for only part of it):
1. Pyruvate => (R)-2-Methylmalate. Reaction R07399. No gene is listed for this step.
2. (R)-2-Methylmalate => 2-Methylmaleate. (R)-2-Methylmalate <=> 2-Methylmaleate + H2O (R03896, EC 4.2.1.35). Catalysed by 3-isopropylmalate/(R)-2-methylmalate dehydratase large subunit: leuC; 3-isopropylmalate/(R)-2-methylmalate dehydratase small subunit: leuD.
3. 2-Methylmaleate => D-erythro-3-Methylmalate. 2-Methylmaleate + H2O <=> D-erythro-3-Methylmalate (R03898, EC 4.2.1.35). Catalysed by 3-isopropylmalate/(R)-2-methylmalate dehydratase large subunit: leuC; 3-isopropylmalate/(R)-2-methylmalate dehydratase small subunit: leuD.
4. D-erythro-3-Methylmalate => 2-Oxobutanoate. 2-Oxobutanoate + CO2 + NADH + H+ <=> D-erythro-3-Methylmalate + NAD+ (R00994, EC 1.1.1.85). Catalysed by 3-isopropylmalate dehydrogenase: NI17_023910.

Further reactions:
L-Threonine => 2-Oxobutanoate. L-Threonine <=> 2-Oxobutanoate + Ammonia (R00996, EC 4.3.1.19). Catalysed by threonine dehydratase: NI17_010695, NI17_010835.
L-Leucine <=> 4-Methyl-2-oxopentanoate. L-Leucine + 2-Oxoglutarate <=> 4-Methyl-2-oxopentanoate + L-Glutamate (R01090, EC 2.6.1.42). Catalysed by branched-chain amino acid aminotransferase: NI17_023915, NI17_012970.

This pathway is Valine, leucine and isoleucine biosynthesis - Thermobifida halotolerans.
KEGG pathway thao00290
Class: Metabolism > Amino acid metabolism

Modules complete in this genome:
Valine/isoleucine biosynthesis, pyruvate => valine / 2-oxobutanoate => isoleucine (M00019)
Isoleucine biosynthesis, threonine => 2-oxobutanoate => isoleucine (M00570)
Leucine biosynthesis, 2-oxoisovalerate => 2-oxoisocaproate (M00432)
